A KEGG organism pathway
Organism: Styela clava (leathery sea squirt) (Eukaryotes > Animals > other Chordates > Tunicates)
The steps and any description are KEGG's general ones. This genome's genes are matched to them by orthology.

## Interactions and regulation (reference wiring, genes placed by orthology)
Key: -> activation, -| inhibition, => induced expression, =| repressed expression, --- binding, -+- dissociation, ..> indirect effect, -/- lost interaction, ... state change.
120346935 [PTEN] -| Phosphatidylinositol-3,4,5-trisphosphate (dephosphorylation)
Phosphatidylinositol-3,4,5-trisphosphate -> 120337645 [PDPK1]/120343953 [PDPK1]
120337645 [PDPK1]/120343953 [PDPK1] -> 120325727 [AKT]/120325829 [AKT] (phosphorylation)
120325727 [AKT]/120325829 [AKT] -| the complex of 120338327 [TSC2] + 120329572 [TSC1] (phosphorylation)
the complex of 120338327 [TSC2] + 120329572 [TSC1] -| 120342184 [RHEB]
120342184 [RHEB] -> the complex of 120340724 [RAPTOR] + 120334629 [DEPTOR] + 120344265 [MTOR] + 120340443 [MLST8]
the complex of 120340724 [RAPTOR] + 120334629 [DEPTOR] + 120344265 [MTOR] + 120340443 [MLST8] -> 120332531 [IGBP1]; 120346821 [RPS6KB]
the complex of 120340724 [RAPTOR] + 120334629 [DEPTOR] + 120344265 [MTOR] + 120340443 [MLST8] -| 120345538 [ULK2]; 120343484 [ATG13] (phosphorylation)
120346821 [RPS6KB] -| 120328915 [IRS1] (indirect effect)
120328915 [IRS1] -> 120328286 [PIK3CA_B_D]/120328689 [PIK3CA_B_D]/120335427 [PIK3R1_2_3]
120328286 [PIK3CA_B_D]/120328689 [PIK3CA_B_D]/120335427 [PIK3R1_2_3] -> Phosphatidylinositol-3,4,5-trisphosphate (phosphorylation)
120332531 [IGBP1] -> 120327841 [PPP2C]
120327841 [PPP2C] -| 120345538 [ULK2] (dephosphorylation)
120345538 [ULK2] -> 120338336 [ATG2]; 120345309 [RB1CC1]; 120343484 [ATG13]; 120344993 [BECN] (phosphorylation)
120345538 [ULK2] -> 120336790 [ATG14L]
120345538 [ULK2] --- 120332356 [ATG101]
120343484 [ATG13] -> 120332308 [ATG9]; 120336790 [ATG14L]
120343484 [ATG13] --- 120345309 [RB1CC1]; 120332356 [ATG101]
120345309 [RB1CC1] -> 120346206 [ATG16L1]
120336790 [ATG14L] -> 120333755 [NRBF2]
120336790 [ATG14L] --- 120344993 [BECN]
120344993 [BECN] -> 120333755 [NRBF2]; 120339466 [PIK3C3]
120333755 [NRBF2] -> 120339466 [PIK3C3]
120339466 [PIK3C3] -> 1-Phosphatidyl-D-myo-inositol (phosphorylation)
120338336 [ATG2] --- 120335591 [WIPI1_2] group (120335591 [WIPI1_2], 120346170 [WIPI1_2], 120346383 [WIPI1_2], 120333177 [WDR45], 120338514 [WDR45])
120335591 [WIPI1_2] group -> 120346206 [ATG16L1]
120342147 [MRAS]/120330687 [RRAS2] -> 120337645 [PDPK1]/120343953 [PDPK1] (indirect effect)
120334253 [MAP2K1] -> 120342060 [ERK] (phosphorylation)
120342060 [ERK] -> the complex of 120338327 [TSC2] + 120329572 [TSC1] (phosphorylation)
120334629 [DEPTOR] -| 120344265 [MTOR]
120334784 [RAB39B]/120334785 [RAB39B] --- GDP
120334784 [RAB39B]/120334785 [RAB39B] --- GTP
120334784 [RAB39B]/120334785 [RAB39B] -> 120334762 [SQSTM1]/120334763 [SQSTM1]
120325681 [HIF1A] -> 120335199 [BNIP3] (indirect effect)
120335199 [BNIP3] -| 120342184 [RHEB]
120329520 [PRKCD]/120339899 [PRKCD] -> 120330741 [JNK]
the complex of 120327592 [RRAGA_B] + 120340795 [RRAGC_D] -> the complex of 120340724 [RAPTOR] + 120334629 [DEPTOR] + 120344265 [MTOR] + 120340443 [MLST8]
120340443 [MLST8] --- 120344265 [MTOR]
120329076 [STK11]/120343190 [STK11] -> 120340955 [PRKAA] (phosphorylation)
120340955 [PRKAA] -> the complex of 120338327 [TSC2] + 120329572 [TSC1] (phosphorylation)
120340955 [PRKAA] -| 120340724 [RAPTOR] (phosphorylation)
120340724 [RAPTOR] --- 120344265 [MTOR]
120345419 [CAMKK2] -> 120340955 [PRKAA] (phosphorylation)
120337389 [MAP3K7]/120337391 [MAP3K7] -> 120340955 [PRKAA] (phosphorylation)
120334980 [PKA] -| 120340955 [PRKAA]; 120345538 [ULK2]; 120343484 [ATG13]; 120327637 [GABARAP] group (120327637 [GABARAP], 120340942 [GABARAP], 120341067 [MAP1LC], 120347409 [MAP1LC]) (phosphorylation)
120330706 [ITPR1]/120339782 [ITPR1] -| 120344993 [BECN]
120333900 [TRAF6] -> 120345538 [ULK2] (ubiquitination)
120325448 [STX17] -> 120336790 [ATG14L]
120341384 [SUPT20H] -> 120332308 [ATG9]
120344496 [SH3GLB1] -> 120333471 [UVRAG]; 120332308 [ATG9]
120333471 [UVRAG] -| 120336790 [ATG14L] (indirect effect)
120333471 [UVRAG] -> 120342370 [RUBCN]; 120344993 [BECN]
120342370 [RUBCN] -| 120339466 [PIK3C3] (indirect effect)
120326393 [ERN1] group (120326393 [ERN1], 120327646 [ERN1], 120328111 [ERN1], 120334870 [ERN1], 120335058 [ERN1], 120336190 [ERN1], 120344607 [ERN1], 120345055 [ERN1]) -> 120330741 [JNK] (indirect effect)
120338763 [EIF2AK3] -> 120348078 [EIF2S1] (phosphorylation)
120325635 [EIF2AK4] -> 120348078 [EIF2S1] (phosphorylation)
120327007 [DAPK]/120340806 [DAPK] -> 120344993 [BECN] (phosphorylation)
120340981 [PIK3R4] -> 120339466 [PIK3C3]
120338153 [MTMR14] -| 1-Phosphatidyl-1D-myo-inositol 3-phosphate (dephosphorylation)
1-Phosphatidyl-1D-myo-inositol 3-phosphate -> 120335591 [WIPI1_2] group
120340986 [ATG7] -> 120327637 [GABARAP] group
120346206 [ATG16L1] --- 120340163 [ATG5]
120330819 [RAB33B] -> 120346206 [ATG16L1]
the complex of 120340163 [ATG5] + 120346206 [ATG16L1] -> 120339620 [ATG3]
the complex of 120340163 [ATG5] + 120346206 [ATG16L1] -> 120327637 [GABARAP] group (indirect effect)
120339620 [ATG3] -> 120327637 [GABARAP] group
120335577 [ATG4] -> 120327637 [GABARAP] group
Phosphatidylethanolamine --- 120327637 [GABARAP] group
120327637 [GABARAP] group --- 120334762 [SQSTM1] group (120334762 [SQSTM1], 120334763 [SQSTM1], 120329966 [NBR1], 120336859 [TAX1BP1], 120347118 [WDFY3])
120334762 [SQSTM1] group --- 120326981 [RP-L40e] group (120326981 [RP-L40e], 120332476 [RP-S27Ae], 120332890 [UBB_C], 120344005 [UBB_C], 120344018 [UBB_C], 120344753 [UBB_C], 120348001 [UBB_C])
120325448 [STX17] --- 120333776 [SNAP29]
120333156 [YKT6] --- 120333776 [SNAP29]
120333776 [SNAP29] --- 120345629 [STX7]
120327637 [GABARAP] group --- 120337598 [EPG5]/120344617 [EPG5]; 120329334 [PLEKHM1]; 120342118 [VPS11] group (120342118 [VPS11], 120327557 [VPS16], 120325733 [VPS18], 120345700 [VPS33A], 120325970 [VPS39], 120342037 [VPS41]); 120331516 [BIRC6]/120337856 [BIRC6]/120341671 [BIRC6]; 120331890 [GORASP]
120337598 [EPG5]/120344617 [EPG5] --- 120327668 [RAB7A]
120331890 [GORASP] --- 120328234 [LAMP1_2]
120342118 [VPS11] group --- 120327668 [RAB7A]
120329334 [PLEKHM1] --- 120327668 [RAB7A]

## Genes
120328915: insulin receptor substrate 2-B-like [K16172]
120328286: phosphatidylinositol 4,5-bisphosphate 3-kinase catalytic subunit beta isoform-like [K00922; EC 2.7.1.153]
120328689: LOW QUALITY PROTEIN: phosphatidylinositol 4,5-bisphosphate 3-kinase catalytic subunit alpha isoform-like [K00922; EC 2.7.1.153]
120335427: LOW QUALITY PROTEIN: phosphatidylinositol 3-kinase regulatory subunit gamma-like [K02649]
120337645: 3-phosphoinositide-dependent protein kinase 1-like [K06276; EC 2.7.11.1]
120343953: 3-phosphoinositide-dependent protein kinase 1-like [K06276; EC 2.7.11.1]
120325727: RAC-gamma serine/threonine-protein kinase-like [K04456; EC 2.7.11.1]
120325829: RAC-gamma serine/threonine-protein kinase-like [K04456; EC 2.7.11.1]
120346935: phosphatidylinositol 3,4,5-trisphosphate 3-phosphatase and dual-specificity protein phosphatase PTEN-like [K01110; EC 3.1.3.16, 3.1.3.48, 3.1.3.67]
120342147: ras-related protein M-Ras-like [K07831]
120330687: ras-related protein R-Ras2-like [K07830]
120334253: dual specificity mitogen-activated protein kinase kinase 1-like [K04368; EC 2.7.12.2]
120342060: mitogen-activated protein kinase 1-like [K04371; EC 2.7.11.24]
120325681: hypoxia-inducible factor 1-alpha-like [K08268]
120338327: tuberin-like isoform X1 [K07207]
120329572: hamartin-like [K07206]
120335199: LOW QUALITY PROTEIN: BCL2/adenovirus E1B 19 kDa protein-interacting protein 3-like [K15464]
120342184: GTP-binding protein Rheb-like [K07208]
120340724: regulatory-associated protein of mTOR-like [K07204]
120334629: DEP domain-containing mTOR-interacting protein-like [K20402]
120344265: serine/threonine-protein kinase mTOR-like [K07203; EC 2.7.11.1]
120340443: target of rapamycin complex subunit lst8-like [K08266]
120346821: ribosomal protein S6 kinase beta-1-like [K04688; EC 2.7.11.1]
120332531: immunoglobulin-binding protein 1-like [K17606]
120327841: serine/threonine-protein phosphatase 2A catalytic subunit beta isoform [K04382; EC 3.1.3.16]
120345538: serine/threonine-protein kinase unc-51-like [K08269; EC 2.7.11.1]
120343484: autophagy-related protein 13-like [K08331]
120332356: autophagy-related protein 101-like [K19730]
120345309: RB1-inducible coiled-coil protein 1-like [K17589]
120338336: autophagy-related protein 2 homolog A-like [K17906]
120335591: WD repeat domain phosphoinositide-interacting protein 2-like [K17908]
120346170: WD repeat domain phosphoinositide-interacting protein 2-like [K17908]
120346383: WD repeat domain phosphoinositide-interacting protein 2-like [K17908]
120333177: LOW QUALITY PROTEIN: WD repeat domain phosphoinositide-interacting protein 3-like [K22991]
120338514: WD repeat domain phosphoinositide-interacting protein 4-like [K22991]
120332308: autophagy-related protein 9A-like [K17907]
120341384: transcription factor SPT20 homolog [K21245]
120334784: ras-related protein Rab-39B-like [K07925]
120334785: ras-related protein Rab-39B-like [K07925]
120334762: sequestosome-1-like [K14381]
120334763: sequestosome-1-like [K14381]
120338723: serine/threonine-protein kinase TBK1-like [K05410; EC 2.7.11.10]
120325860: ras-related protein ORAB-1 [K07874]
120327592: ras-related GTP-binding protein A-like [K16185]
120340795: ras-related GTP-binding protein C-like [K16186]
120329076: serine/threonine-protein kinase stk11-like [K07298; EC 2.7.11.1]
120343190: serine/threonine-protein kinase stk11-like [K07298; EC 2.7.11.1]
120340955: 5'-AMP-activated protein kinase catalytic subunit alpha-2-like [K07198; EC 2.7.11.31]
120334980: cAMP-dependent protein kinase catalytic subunit beta-like [K04345; EC 2.7.11.11]
120329520: protein kinase C delta type-like isoform X1 [K06068; EC 2.7.11.13]
120339899: protein kinase C delta type-like isoform X1 [K06068; EC 2.7.11.13]
120330741: mitogen-activated protein kinase 8-like [K04440; EC 2.7.11.24]
120344993: beclin-1-like [K08334]
120333755: uncharacterized protein LOC120333755 [K21246]
120340981: phosphoinositide 3-kinase regulatory subunit 4-like [K08333; EC 2.7.11.1]
120339466: phosphatidylinositol 3-kinase catalytic subunit type 3-like isoform X1 [K00914; EC 2.7.1.137]
120336790: beclin 1-associated autophagy-related key regulator-like [K17889]
120333900: TNF receptor-associated factor 6-like [K03175; EC 2.3.2.27]
120325448: LOW QUALITY PROTEIN: syntaxin-17-like [K08491]
120333471: UV radiation resistance-associated protein-like [K21249]
120344496: endophilin-B1-like isoform X1 [K11248]
120342370: run domain Beclin-1-interacting and cysteine-rich domain-containing protein-like [K19330]
120345419: calcium/calmodulin-dependent protein kinase kinase 1-like isoform X1 [K07359; EC 2.7.11.17]
120337389: mitogen-activated protein kinase kinase kinase 7-like isoform X1 [K04427; EC 2.7.11.25]
120337391: mitogen-activated protein kinase kinase kinase 7-like isoform X1 [K04427; EC 2.7.11.25]
120326393: uncharacterized protein LOC120326393 isoform X1 [K08852; EC 2.7.11.1, 3.1.26.-]
120327646: serine/threonine-protein kinase/endoribonuclease IRE1-like [K08852; EC 2.7.11.1, 3.1.26.-]
120328111: serine/threonine-protein kinase/endoribonuclease ire-1-like [K08852; EC 2.7.11.1, 3.1.26.-]
120334870: uncharacterized protein LOC120334870 isoform X1 [K08852; EC 2.7.11.1, 3.1.26.-]
120335058: uncharacterized protein LOC120335058 [K08852; EC 2.7.11.1, 3.1.26.-]
120336190: sensor for unfolded proteins in the ER ire1-like isoform X1 [K08852; EC 2.7.11.1, 3.1.26.-]
120344607: serine/threonine-protein kinase/endoribonuclease IRE1-like [K08852; EC 2.7.11.1, 3.1.26.-]
120345055: serine/threonine-protein kinase/endoribonuclease IRE1-like isoform X1 [K08852; EC 2.7.11.1, 3.1.26.-]
120330706: inositol 1,4,5-trisphosphate receptor type 1-like isoform X1 [K04958]
120339782: inositol 1,4,5-trisphosphate receptor type 1-like isoform X1 [K04958]
120327007: death-associated protein kinase 2-like [K08803; EC 2.7.11.1]
120340806: death-associated protein kinase 2-like [K08803; EC 2.7.11.1]
120338763: eukaryotic translation initiation factor 2-alpha kinase-like [K08860; EC 2.7.11.1]
120325635: eIF-2-alpha kinase GCN2-like [K16196; EC 2.7.11.1]
120348078: eukaryotic translation initiation factor 2 subunit 1-like [K03237]
120338153: myotubularin-related protein 14-like [K18086; EC 3.1.3.64, 3.1.3.95]
120340163: autophagy protein 5-like [K08339]
120346206: autophagy-related protein 16-1-like [K17890]
120340986: ubiquitin-like modifier-activating enzyme ATG7 [K08337]
120326182: ubiquitin-like-conjugating enzyme ATG10 [K17888]
120339620: ubiquitin-like-conjugating enzyme ATG3 [K08343]
120330819: putative Ras-related protein Rab-33 [K07920]
120327637: gamma-aminobutyric acid receptor-associated protein [K08341]
120340942: gamma-aminobutyric acid receptor-associated protein-like 2 [K08341]
120341067: microtubule-associated proteins 1A/1B light chain 3B-like [K10435]
120347409: microtubule-associated proteins 1A/1B light chain 3C-like isoform X1 [K10435]
120335577: cysteine protease ATG4B-like [K08342; EC 3.4.22.-]
120329966: next to BRCA1 gene 1 protein-like [K17987]
120336859: tax1-binding protein 1 homolog B-like [K21347]
120347118: WD repeat and FYVE domain-containing protein 3-like [K22262]
120326981: ubiquitin-60S ribosomal protein L40 [K02927]
120332476: ubiquitin-40S ribosomal protein S27a [K02977]
120332890: ubiquitin-NEDD8-like protein RUB2 [K08770]
120344005: polyubiquitin [K08770]
120344018: ubiquitin-NEDD8-like protein RUB1 [K08770]
120344753: polyubiquitin-like [K08770]
120348001: polyubiquitin-like [K08770]
120333776: synaptosomal-associated protein 29-like [K08509]
120333156: synaptobrevin homolog YKT6-like [K08516]
120345629: syntaxin-7-like isoform X1 [K08488]
120337598: ectopic P granules protein 5 homolog [K23883]
120344617: ectopic P granules protein 5 homolog [K23883]
120329334: uncharacterized protein LOC120329334 [K23282]
120342118: vacuolar protein sorting-associated protein 11 homolog [K20179]
120327557: vacuolar protein sorting-associated protein 16 homolog [K20180]
120325733: vacuolar protein sorting-associated protein 18 homolog [K20181]
120345700: vacuolar protein sorting-associated protein 33A-like [K20182]
120325970: vam6/Vps39-like protein [K20183]
120342037: vacuolar protein sorting-associated protein 41 homolog [K20184]
120331516: baculoviral IAP repeat-containing protein 6-like [K10586; EC 2.3.2.23]
120337856: baculoviral IAP repeat-containing protein 6-like [K10586; EC 2.3.2.23]
120341671: baculoviral IAP repeat-containing protein 6-like [K10586; EC 2.3.2.23]
120331890: Golgi reassembly-stacking protein 2-like [K26797]
120327668: ras-related protein Rab-7a-like [K07897; EC 3.6.5.2]
120328234: lysosome-associated membrane glycoprotein 2-like isoform X1 [K06528]
120345659: lysosomal aspartic protease-like [K01379; EC 3.4.23.5]
120345732: cathepsin D-like [K01379; EC 3.4.23.5]
120332292: digestive cysteine proteinase 2-like [K01365; EC 3.4.22.15]
120334768: procathepsin L-like [K01365; EC 3.4.22.15]
120334770: procathepsin L-like [K01365; EC 3.4.22.15]
120334771: procathepsin L-like [K01365; EC 3.4.22.15]
120334772: procathepsin L-like [K01365; EC 3.4.22.15]
120334773: procathepsin L-like isoform X1 [K01365; EC 3.4.22.15]
120334774: procathepsin L-like [K01365; EC 3.4.22.15]
120334775: procathepsin L-like [K01365; EC 3.4.22.15]
120334776: procathepsin L-like [K01365; EC 3.4.22.15]
120334777: procathepsin L-like [K01365; EC 3.4.22.15]
120334782: procathepsin L-like [K01365; EC 3.4.22.15]
120337535: procathepsin L-like [K01365; EC 3.4.22.15]
120347559: procathepsin L-like [K01365; EC 3.4.22.15]
120348194: procathepsin L-like [K01365; EC 3.4.22.15]
120339476: cathepsin B-like [K01363; EC 3.4.22.1]

The pathway described above: Autophagy - animal - Styela clava (leathery sea squirt)
KEGG pathway sclv04140
Class: Cellular Processes > Transport and catabolism
